One subsystem of EMBL GEMs Nonlabens ulvanivorans PLR, a genome-scale metabolic model of Nonlabens ulvanivorans PLR: 26 reactions and 10 genes.
The model file names no subsystems; reactions are grouped by the subsystem or pathway that their identifiers have in BiGG, VMH, KEGG or MetaCyc, so a group may be only a fragment of its pathway.

1. Acetaldehyde reversible transport
   Acetaldehyde [extracellular space] ⇌ Acetaldehyde [cytosol]
   Genes: none (spontaneous)

2. L alanine reversible transport via proton symport
   L-Alanine [extracellular space] + H+ [extracellular space] ⇌ L-Alanine [cytosol] + H+ [cytosol]
   Genes: WP_036585179.1

3. Alanine-Sodium symporter
   L-Alanine [extracellular space] + Sodium [extracellular space] → L-Alanine [cytosol] + Sodium [cytosol]
   Genes: WP_036585179.1

4. ARGtiDF
   L-Arginine [extracellular space] ⇌ L-Arginine [cytosol]
   Genes: WP_036580154.1

5. Benzoate transport (diffusion)
   Benzoate [extracellular space] ⇌ Benzoate [cytosol]
   Genes: none (spontaneous)

6. Choline transport via proton symport
   Choline [extracellular space] + H+ [extracellular space] ⇌ Choline [cytosol] + H+ [cytosol]

7. CO2 transporter via diffusion
   CO2 [extracellular space] ⇌ CO2 [cytosol]
   Genes: none (spontaneous)

8. D-glucose transport in via proton symport
   D-Glucose [extracellular space] + H+ [extracellular space] → D-Glucose [cytosol] + H+ [cytosol]
   Genes: WP_036584256.1

9. Glycolate transport via proton symport, reversible
   Glycolate [extracellular space] + H+ [extracellular space] ⇌ Glycolate [cytosol] + H+ [cytosol]

10. Glycine reversible transport via proton symport
   Glycine [extracellular space] + H+ [extracellular space] ⇌ Glycine [cytosol] + H+ [cytosol]
   Genes: WP_036585179.1

11. H2O transport via diffusion
   H2O [extracellular space] ⇌ H2O [cytosol]
   Genes: none (spontaneous)

12. H2St
   Hydrogen sulfide [extracellular space] ⇌ Hydrogen sulfide [cytosol]
   Genes: none (spontaneous)

13. Potassium reversible transport  via proton symport
   H+ [extracellular space] + Potassium [extracellular space] → H+ [cytosol] + Potassium [cytosol]
   Genes: WP_036580658.1 or R1T42_RS09710 [WP_036585331_1]

14. Lactose transport via proton symport
   H+ [extracellular space] + Lactose [extracellular space] ⇌ H+ [cytosol] + Lactose [cytosol]

15. LYStiDF
   L-Lysine [extracellular space] ⇌ L-Lysine [cytosol]
   Genes: WP_036580154.1

16. Melibiose transport in via symport
   H+ [extracellular space] + Melibiose [extracellular space] → H+ [cytosol] + Melibiose [cytosol]

17. Nicotinic acid transport
   Nicotinate [extracellular space] → Nicotinate [cytosol]

18. Sodium proton antiporter  HNA is 11
   Sodium [cytosol] + H+ [extracellular space] → H+ [cytosol] + Sodium [extracellular space]
   Genes: nhaC [WP_036584433_1]

19. Sodium proton antiporter (H:NA is 1.5)
   2 Sodium [cytosol] + 3 H+ [extracellular space] → 3 H+ [cytosol] + 2 Sodium [extracellular space]
   Genes: WP_036579853.1

20. Ammonia reversible transport
   Ammonium [extracellular space] ⇌ Ammonium [cytosol]
   Genes: WP_036584501.1 (can also be spontaneous)

21. O2 transport  diffusion
   O2 [extracellular space] ⇌ O2 [cytosol]
   Genes: none (spontaneous)

22. Ornithine transport via diffusion
   Ornithine [extracellular space] ⇌ Ornithine [cytosol]
   Genes: WP_036580154.1

23. L proline reversible transport via proton symport
   H+ [extracellular space] + L-Proline [extracellular space] ⇌ H+ [cytosol] + L-Proline [cytosol]
   Genes: WP_036580650.1

24. Na+/Proline-L symporter
   Sodium [extracellular space] + L-Proline [extracellular space] → Sodium [cytosol] + L-Proline [cytosol]
   Genes: WP_036580650.1 or WP_036581946.1

25. Thiamine transport in via proton symport
   H+ [extracellular space] + Thiamin [extracellular space] → H+ [cytosol] + Thiamin [cytosol]

26. Urea transport via facilitate diffusion
   Urea [extracellular space] ⇌ Urea [cytosol]

Subsystem: Transport, extracellular